# Carotenoid biosynthesis - Brachybacterium kimchii
KEGG pathway bki00906
Organism: Brachybacterium kimchii (Prokaryotes > Bacteria > Actinomycetota > Brachybacterium)
The steps and any description are KEGG's general ones. This genome's genes are matched to them by orthology.
Class: Metabolism > Metabolism of terpenoids and polyketides

Reactions:
  gamma-Carotene => Chlorobactene. gamma-Carotene + 2 Acceptor <=> Chlorobactene + 2 Reduced acceptor (R07541, EC 1.3.99.39). Catalysed by carotenoid phi-ring synthase / carotenoid chi-ring synthase: M4486_11285.
  beta-Carotene => beta-Isorenieratene. beta-Carotene + 2 Acceptor <=> beta-Isorenieratene + 2 Reduced acceptor (R07857, EC 1.3.99.39). Catalysed by carotenoid phi-ring synthase / carotenoid chi-ring synthase: M4486_11285.
  beta-Isorenieratene => Isorenieratene. beta-Isorenieratene + 2 Acceptor <=> Isorenieratene + 2 Reduced acceptor (R07858, EC 1.3.99.39). Catalysed by carotenoid phi-ring synthase / carotenoid chi-ring synthase: M4486_11285.
